Novobiocin biosynthesis - Halobacillus halophilus
KEGG pathway hhd00401
Organism: Halobacillus halophilus (Prokaryotes > Bacteria > Bacilli > Halobacillus)
Projected from a reference pathway through KEGG orthologs, so not all of it need apply to this organism.
Class: Metabolism > Biosynthesis of other secondary metabolites

Reactions:
* L-Tyrosine <=> 3-(4-Hydroxyphenyl)pyruvate. L-Tyrosine + 2-Oxoglutarate <=> 3-(4-Hydroxyphenyl)pyruvate + L-Glutamate (R00734, EC 2.6.1.1, 2.6.1.9). Catalysed by aspartate aminotransferase: HBHAL_3251; histidinol-phosphate aminotransferase: HBHAL_2370, HBHAL_3276.
* Prephenate => 3-(4-Hydroxyphenyl)pyruvate. Prephenate + NAD+ <=> 3-(4-Hydroxyphenyl)pyruvate + CO2 + NADH + H+ (R01728, EC 1.3.1.12). Catalysed by prephenate dehydrogenase: tyrA (HBHAL_3275).
